# Drug metabolism - cytochrome P450 - Scophthalmus maximus (turbot)
KEGG pathway smau00982
Organism: Scophthalmus maximus (turbot) (Eukaryotes > Animals > Fishes > other Teleostei)
Projected from a reference pathway through KEGG orthologs, so not all of it need apply to this organism.
Class: Metabolism > Xenobiotics biodegradation and metabolism

Reactions:
- Morphine (BAN) => Morphine-3-glucuronide. Morphine + UDP-glucuronate <=> Morphine-3-glucuronide + UDP (R08262, EC 2.4.1.17). Catalysed by glucuronosyltransferase: 118287192, ugt5g1 (118300067), ugt5d1 (118301073), 118301854, 118301855, 118301856, 118301857, 118301859, 118302646, 118311775, 118313480, 118315035, 118316306, 118316307, 118320388.
- Morphine (BAN) => Morphine-6-glucuronide. Morphine + UDP-glucuronate <=> Morphine-6-glucuronide + UDP (R08263, EC 2.4.1.17). Catalysed by glucuronosyltransferase: 118287192, ugt5g1, ugt5d1, 118301854, 118301855, 118301856, 118301857, 118301859, 118302646, 118311775, 118313480, 118315035, 118316306, 118316307, 118320388.
- Codeine (USP) => Codeine-6-glucuronide. UDP-glucuronate + Codeine <=> UDP + Codeine-6-glucuronide (R08261, EC 2.4.1.17). Catalysed by glucuronosyltransferase: 118287192, ugt5g1, ugt5d1, 118301854, 118301855, 118301856, 118301857, 118301859, 118302646, 118311775, 118313480, 118315035, 118316306, 118316307, 118320388.
- Tamoxifen (INN) => Tamoxifen N-oxide. Tamoxifen + Oxygen + NADPH + H+ <=> Tamoxifen N-oxide + NADP+ + H2O (R08266, EC 1.14.13.8). Catalysed by dimethylaniline monooxygenase (N-oxide forming) / hypotaurine monooxygenase: 118318507, 118318719, 118318721, 118318722.
- Aldophosphamide => 4-Glutathionyl cyclophosphamide. Aldophosphamide + Glutathione <=> 4-Glutathionyl cyclophosphamide + H2O (R08280, EC 2.5.1.18). Catalysed by glutathione S-transferase: 118283488, gstt2 (118283703), gsta.1 (118284311), mgst3b (118286564), 118301297, 118301298, 118310421, 118310422, 118310423, mgst3a (118310767), gstt1b (118312465), gstt1a (118314197); glutathione S-transferase kappa 1: 118315502.
- Aldophosphamide => Alcophosphamide. Aldophosphamide + NADH + H+ <=> Alcophosphamide + NAD+ (R08281, EC 1.1.1.1). Catalysed by S-(hydroxymethyl)glutathione dehydrogenase / alcohol dehydrogenase: 118285986, 118285987, 118319296, 118319297.
- Aldophosphamide => Carboxyphosphamide. Aldophosphamide + NAD+ + H2O <=> Carboxyphosphamide + NADH + H+ (R08282, EC 1.2.1.5). Catalysed by aldehyde dehydrogenase (NAD(P)+): aldh3b1 (118288782), aldh3b4 (118313601).
- Aldophosphamide => Carboxyphosphamide. Aldophosphamide + NADP+ + H2O <=> Carboxyphosphamide + NADPH + H+ (R08283, EC 1.2.1.5). Catalysed by aldehyde dehydrogenase (NAD(P)+): aldh3b1, aldh3b4.
- 2-Phenyl-1,3-propanediol monocarbamate => 3-Carbamoyl-2-phenylpropionaldehyde. 2-Phenyl-1,3-propanediol monocarbamate + NAD+ <=> 3-Carbamoyl-2-phenylpropionaldehyde + NADH + H+ (R08306, EC 1.1.1.1). Catalysed by S-(hydroxymethyl)glutathione dehydrogenase / alcohol dehydrogenase: 118285986, 118285987, 118319296, 118319297.
- 3-Carbamoyl-2-phenylpropionaldehyde => 3-Carbamoyl-2-phenylpropionic acid. 3-Carbamoyl-2-phenylpropionaldehyde + NAD+ + H2O <=> 3-Carbamoyl-2-phenylpropionic acid + NADH + H+ (R08307, EC 1.2.1.5). Catalysed by aldehyde dehydrogenase (NAD(P)+): aldh3b1, aldh3b4.
- 4-Hydroxy-5-phenyltetrahydro-1,3-oxazin-2-one => 5-Phenyl-1,3-oxazinane-2,4-dione. 4-Hydroxy-5-phenyltetrahydro-1,3-oxazin-2-one + NAD+ <=> 5-Phenyl-1,3-oxazinane-2,4-dione + NADH + H+ (R08310, EC 1.1.1.1). Catalysed by S-(hydroxymethyl)glutathione dehydrogenase / alcohol dehydrogenase: 118285986, 118285987, 118319296, 118319297.
- Didemethylcitalopram => Citalopram aldehyde. Didemethylcitalopram + H2O + Oxygen <=> Citalopram aldehyde + Ammonia + Hydrogen peroxide (R08348, EC 1.4.3.4). Catalysed by monoamine oxidase: maoa (118282832), si:ch211-127i16.2 (118285413).
- Citalopram aldehyde => Citalopram propionic acid. Citalopram aldehyde + H2O + Oxygen <=> Citalopram propionic acid + Hydrogen peroxide (R08349, EC 1.2.3.1). Catalysed by aldehyde oxidase: aox6 (118287961), aox5 (118288706).
- Demethylcitalopram => Citalopram aldehyde. Demethylcitalopram + Oxygen + H2O <=> Citalopram aldehyde + Methylamine + Hydrogen peroxide (R08347, EC 1.4.3.4). Catalysed by monoamine oxidase: maoa, si:ch211-127i16.2.
- Citalopram (USP/INN) => Citalopram aldehyde. Citalopram + Oxygen + H2O <=> Citalopram aldehyde + Dimethylamine + Hydrogen peroxide (R08346, EC 1.4.3.4). Catalysed by monoamine oxidase: maoa, si:ch211-127i16.2.
